Organism: Persicimonas caeni YN101, genome GCF_007993775.1 (Myxococcota); 40 of 67 orthologous groups of one pathway present.

- DusA, tRNA-dihydrouridine synthase (COG0042; EC 1.3.1.91): FRD00_RS07875 (WP_141197145.1, 338 aa), FRD00_RS17145 (WP_141198876.1, 352 aa)
- MiaA, tRNA A37 N6-isopentenylltransferase MiaA (COG0324; EC 2.5.1.75): FRD00_RS25830 (WP_141200485.1, 339 aa)
- MiaB, tRNA A37 methylthiotransferase MiaB (COG0621; EC 2.8.4.3): FRD00_RS12260 (WP_168210595.1, 473 aa), FRD00_RS13670 (WP_222615455.1, 468 aa), FRD00_RS14315 (WP_141198351.1, 420 aa)
- MiaE, tRNA isopentenyl-2-thiomethyl-A37 hydroxylase MiaE (COG4445): FRD00_RS09980 (WP_141197538.1, 194 aa), FRD00_RS27265 (WP_141200754.1, 192 aa)
- TsaB, tRNA A37 threonylcarbamoyladenosine modification protein TsaB (COG1214): FRD00_RS03755 (WP_168210382.1, 249 aa)
- TsaC, tRNA A37 threonylcarbamoyladenosine synthetase subunit TsaC/SUA5/YrdC (COG0009; EC 2.7.7.87): FRD00_RS02450 (WP_141196137.1, 211 aa), FRD00_RS02670 (WP_141196178.1, 214 aa), FRD00_RS21870 (WP_141199756.1, 332 aa)
- TsaD, tRNA A37 threonylcarbamoyltransferase TsaD (COG0533; EC 2.3.1.234): FRD00_RS10760 (WP_141197687.1, 350 aa)
- TsaE, tRNA A37 threonylcarbamoyladenosine biosynthesis protein TsaE (COG0802): FRD00_RS28805 (WP_141201045.1, 171 aa)
- TrmB, tRNA G46 N7-methylase TrmB (COG0220; EC 2.1.1.33): FRD00_RS28155 (WP_168211000.1, 205 aa)
- TrmD, tRNA G37 N-methylase TrmD (COG0336; EC 2.1.1.228): FRD00_RS04270 (WP_141196479.1, 226 aa)
- MnmA, tRNA U34 2-thiouridine synthase MnmA/TrmU, contains the PP-loop ATPase domain (COG0482; EC 2.8.1.13): FRD00_RS26465 (WP_222615326.1, 389 aa)
- MnmC, tRNA U34 5-methylaminomethyl-2-thiouridine-forming methyltransferase MnmC (COG4121; EC 2.1.1.61): FRD00_RS05635 (WP_141196725.1, 248 aa)
- MnmE, tRNA U34 5-carboxymethylaminomethyl modifying GTPase MnmE/TrmE (COG0486): FRD00_RS09070 (WP_168210514.1, 970 aa), FRD00_RS10300 (WP_141197595.1, 630 aa), FRD00_RS12215 (WP_141197962.1, 460 aa)
- MnmG, tRNA U34 5-carboxymethylaminomethyl modifying enzyme MnmG/GidA (COG0445): FRD00_RS02860 (WP_141196214.1, 632 aa)
- PcnB, tRNA nucleotidyltransferase/poly(A) polymerase (COG0617; EC 2.7.7.72): FRD00_RS17780 (WP_168210734.1, 471 aa)
- QueA, S-adenosylmethionine:tRNA-ribosyltransferase-isomerase (queuine synthetase) (COG0809; EC 2.4.99.17): FRD00_RS28455 (WP_141200977.1, 387 aa)
- QueD, 6-pyruvoyl-tetrahydropterin synthase (COG0720; EC 4.1.2.50): FRD00_RS22310 (WP_141199833.1, 120 aa)
- QueE, 7-carboxy-7-deazaguanine synthase NrdG/QueE (COG0602; EC:4.3.99.3): FRD00_RS14235 (WP_141198335.1, 212 aa)
- QueG, Epoxyqueuosine reductase QueG (queuosine biosynthesis) (COG1600; EC 1.17.99.6): FRD00_RS08935 (WP_141197343.1, 376 aa)
- SelU, tRNA 2-selenouridine synthase SelU, contains rhodanese domain (COG2603; EC 2.5.1.-): FRD00_RS23500 (WP_141200053.1, 339 aa)
- SpoU, tRNA G18 (ribose-2'-O)-methylase SpoU (COG0566; EC 2.1.1.34): FRD00_RS17670 (WP_141198969.1, 248 aa), FRD00_RS21420 (WP_141199673.1, 240 aa)
- TadA, tRNA(Arg) A34 adenosine deaminase TadA (COG0590; EC 3.5.4.33): FRD00_RS00470 (WP_141195763.1, 172 aa), FRD00_RS16115 (WP_174769509.1, 157 aa), FRD00_RS16335 (WP_141198721.1, 379 aa), FRD00_RS30110 (WP_168210540.1, 91 aa)
- RluF, tRNA(Tyr)-35 pseudouridylate synthase RluF (COG1187): FRD00_RS03935 (WP_141196420.1, 282 aa), FRD00_RS17495 (WP_168210729.1, 299 aa)
- Tgt, Queuine/archaeosine tRNA-ribosyltransferase (COG0343; EC 2.4.2.29): FRD00_RS24325 (WP_141200208.1, 434 aa), FRD00_RS28460 (WP_141200978.1, 374 aa)
- Thg1, tRNA(His) 5'-end guanylyltransferase (COG4021; EC 2.7.7.79): FRD00_RS09290 (WP_141197409.1, 273 aa)
- TilS, tRNA(Ile)-lysidine synthase TilS/MesJ or tRNA-C32 2-thiocytidine synthase TtcA (COG0037; EC 6.3.4.19;EC 2.8.1.-): FRD00_RS03445 (WP_168210373.1, 489 aa), FRD00_RS19335 (WP_168210774.1, 242 aa), FRD00_RS24640 (WP_141200268.1, 253 aa)
- Trm4, tRNA-C34 or C48 C5-methylase Trm4/Trm9 (COG0144; EC:2.1.1.229;EC 2.1.1.-): FRD00_RS02760 (WP_141196196.1, 313 aa), FRD00_RS24240 (WP_168210913.1, 455 aa)
- TrmA, tRNA/tmRNA/rRNA uracil-C5-methylase, TrmA/RlmC/RlmD family (COG2265; EC 2.1.1.35;EC 2.1.1.189;EC 2.1.1.190): FRD00_RS03015 (WP_141196239.1, 484 aa), FRD00_RS10925 (WP_168210560.1, 548 aa), FRD00_RS12625 (WP_168210602.1, 505 aa), FRD00_RS21250 (WP_141199639.1, 475 aa)
- TrmJ, tRNA-C32,U32 (ribose-2'-O)-methylase TrmJ or a related methyltransferase (COG0565; EC 2.1.1.200): FRD00_RS29680 (WP_141201209.1, 271 aa)
- Dcm, tRNA-C38 C5-methylase DNMT2/TRDMT1 (COG0270; EC 2.1.1.204): FRD00_RS15495 (WP_141198573.1, 397 aa)
- CmoB, tRNA-U34 carboxymethyltransferase CmoB (COG0500; EC 2.5.1.-): FRD00_RS05220 (WP_141196650.1, 205 aa)
- CmoM, tRNA-U34 5-carboxymethoxyuridine methylase CmoM (COG2227; EC:2.1.1.-): FRD00_RS01165 (WP_141195892.1, 475 aa), FRD00_RS15695 (WP_141198608.1, 568 aa), FRD00_RS16705 (WP_168210711.1, 186 aa), FRD00_RS17110 (WP_141198869.1, 203 aa), FRD00_RS17185 (WP_141198884.1, 243 aa), FRD00_RS19565 (WP_141199322.1, 279 aa), FRD00_RS23905 (WP_141200129.1, 200 aa)
- TapT, tRNA-U47 aminocarboxypropyltransferase TapT (COG1187; EC:2.5.1.25): FRD00_RS03935 (WP_141196420.1, 282 aa), FRD00_RS17495 (WP_168210729.1, 299 aa)
- TrmL, tRNA(Leu) C34 or U34 (ribose-2'-O)-methylase TrmL, contains SPOUT domain (COG0219; EC 2.1.1.207): FRD00_RS29810 (WP_141201233.1, 175 aa)
- TrmN6, tRNA1(Val) A37 N6-methylase TrmN6 (COG4123; EC 2.1.1.223): FRD00_RS12565 (WP_141198027.1, 258 aa)
- TrmR, tRNA 5-hydroxyU34 O-methylase TrmR/YrrM (COG4122; EC 2.1.1.-): FRD00_RS06500 (WP_141196888.1, 220 aa), FRD00_RS13385 (WP_141198184.1, 246 aa)
- Trm14, tRNA-G6 N2-methylase Trm14 (COG0116; EC 2.1.1.256): FRD00_RS18825 (WP_141199183.1, 378 aa)
- TruA, tRNA-U38,U39,U40 pseudouridine synthase TruA (COG0101; EC 5.4.99.12): FRD00_RS14780 (WP_141198435.1, 269 aa)
- TruB, tRNA-U55 pseudouridine synthase TruB (COG0130; EC 5.4.99.25): FRD00_RS27025 (WP_141200708.1, 295 aa)
- TruD, tRNA(Glu) U13 pseudouridine synthase TruD (COG0585; EC 5.4.99.27): FRD00_RS03910 (WP_141196415.1, 364 aa)
Not found in this genome: TcdA (COG1179), Bud32 (COG3642), Pcc1 (COG2892), Trm11 (COG1041), QueC (COG0603), QueFC (COG0780), CCA1 (COG1746), Cgi121 (COG1617), Gcd14 (COG2519), Pus10 (COG1258), SEN2 (COG1676), Tan1 (COG1818), TiaS (COG1571), TmcA (COG1444), TmcAL (COG1323), Trl1 (COG5324), Trm5 (COG2520), Trm7 (COG0293), TrmFO (COG1206), TrmK (COG2384), TrmO (COG1720), TrmY (COG1901), Trm1 (COG1867), Trm10 (COG2419), Tyw1 (COG0731), Tyw3 (COG1590),  (COG2117)

Pathway or system: tRNA modification.
